AGORA2 Helicobacter pylori 26695: Tetrahydrobiopterin metabolism
Organism: Helicobacter pylori 26695
3 reactions and 2 genes.
Reactions are grouped by the subsystem they have in other AGORA2 strains.

1. 6, 7-Dihydropteridine Reductase (DHPR), EC 1.5.1.34
   6,7-dihydrobiopterin + H+ + NADH => NAD+ + 5,6,7,8-tetrahydrobiopterin  (cytoplasm)
   Genes: 85962.8.peg.673

2. GTP Cyclohydrolase I (GTPCI), EC 3.5.4.16
   GTP + H2O => 7,8-dihydroneopterin 3-triphosphate(4-) + Formate + H+  (cytoplasm)
   Genes: 85962.8.964_1.peg

3. NADPH:6, 7-Dihydropteridine Oxidoreductase Ec:1.5.1.34 (r0398)
   6,7-dihydrobiopterin + H+ + NADPH => NADP+ + 5,6,7,8-tetrahydrobiopterin  (cytoplasm)
   Genes: 85962.8.peg.673